Lipopolysaccharide biosynthesis in Trichloromonas acetexigens

Class: Bacterial outer membrane biogenesis. Proteins placed by automatic annotation (unreviewed entries).

Member: 3-deoxy-8-phosphooctulonate synthase (EC 2.5.1.55). Genes: kdsA (FL622_02635, A0A550JLL7)
  D-arabinose 5-phosphate + phosphoenolpyruvate + H2O = 3-deoxy-alpha-D-manno-2-octulosonate-8-phosphate + phosphate [RHEA:14053]
